One subsystem of Gut microbiome atlas model msp_1010, a genome-scale metabolic model of unclassified Lachnospiraceae (metagenomic species pangenome msp_1010): 154 reactions.
The model file names no subsystems; reactions are grouped by the subsystem or pathway that their identifiers have in BiGG, VMH, KEGG or MetaCyc, so a group may be only a fragment of its pathway.

reaction | equation | compartment | EC | gene rule | PMID
t_Cl | Cl- [boundary] ⇌ Cl- [cytosol] | several | - | - | -
t_Sulfate | Sulfate [boundary] ⇌ Sulfate [cytosol] | several | - | - | -
t_Cu2+ | Cu2+ [boundary] ⇌ Cu2+ [cytosol] | several | - | - | -
t_Mg | Mg [boundary] ⇌ Mg [cytosol] | several | - | - | -
t_Ca2+ | Ca2+ [boundary] ⇌ Ca2+ [cytosol] | several | - | - | -
t_NH3 | NH3 [boundary] ⇌ NH3 [cytosol] | several | - | - | -
t_H2O | H2O [boundary] ⇌ H2O [cytosol] | several | - | - | -
t_Biomass | Biomass [boundary] ⇌ Biomass [cytosol] | several | - | - | -
t_D-Lactate | D-Lactate [boundary] ⇌ D-Lactate [cytosol] | several | - | - | -
t_Ethanol | Ethanol [boundary] ⇌ Ethanol [cytosol] | several | - | - | -
t_Formate | Formate [boundary] ⇌ Formate [cytosol] | several | - | - | -
t_H2 | H2 [boundary] ⇌ H2 [cytosol] | several | - | - | -
t_L-Lactate | L-Lactate [boundary] ⇌ L-Lactate [cytosol] | several | - | - | -
t_Nitrite | Nitrite [boundary] ⇌ Nitrite [cytosol] | several | - | - | -
t_Phosphate | Phosphate [boundary] ⇌ Phosphate [cytosol] | several | - | - | -
t_Propionate | Propionate [boundary] ⇌ Propionate [cytosol] | several | - | - | -
t_O2 | O2 [boundary] ⇌ O2 [cytosol] | several | - | - | -
t_D-Glucose | D-Glucose [boundary] ⇌ D-Glucose [cytosol] | several | - | - | -
t_CO2 | CO2 [boundary] ⇌ CO2 [cytosol] | several | - | - | -
t_Acetate | Acetate [boundary] ⇌ Acetate [cytosol] | several | - | - | -
t_Succinate | Succinate [boundary] ⇌ Succinate [cytosol] | several | - | - | -
t_H2S | H2S [boundary] ⇌ H2S [cytosol] | several | - | - | -
t_Fe2 | Fe2+ [boundary] ⇌ Fe2+ [cytosol] | several | - | - | -
t_fe3 | fe3 [boundary] ⇌ fe3 [cytosol] | several | - | - | -
t_Acetaldehyde | Acetaldehyde [boundary] ⇌ Acetaldehyde [cytosol] | several | - | - | -
t_Adenosine | Adenosine [boundary] ⇌ Adenosine [cytosol] | several | - | - | -
t_AMP | AMP [boundary] ⇌ AMP [cytosol] | several | - | - | -
t_Amylotriose | Amylotriose [boundary] ⇌ Amylotriose [cytosol] | several | - | - | -
t_BIOT | BIOT [boundary] ⇌ BIOT [cytosol] | several | - | - | -
t_Choline | Choline [boundary] ⇌ Choline [cytosol] | several | - | - | -
t_Cytidine | Cytidine [boundary] ⇌ Cytidine [cytosol] | several | - | - | -
t_Cytosine | Cytosine [boundary] ⇌ Cytosine [cytosol] | several | - | - | -
t_DAlanine | D-Alanine [boundary] ⇌ D-Alanine [cytosol] | several | - | - | -
t_Deoxyadenosine | Deoxyadenosine [boundary] ⇌ Deoxyadenosine [cytosol] | several | - | - | -
t_Deoxycytidine | Deoxycytidine [boundary] ⇌ Deoxycytidine [cytosol] | several | - | - | -
t_Deoxyguanosine | Deoxyguanosine [boundary] ⇌ Deoxyguanosine [cytosol] | several | - | - | -
t_Deoxyinosine | Deoxyinosine [boundary] ⇌ Deoxyinosine [cytosol] | several | - | - | -
t_Deoxyuridine | Deoxyuridine [boundary] ⇌ Deoxyuridine [cytosol] | several | - | - | -
t_DRibose | D-Ribose [boundary] ⇌ D-Ribose [cytosol] | several | - | - | -
t_DSerine | D-Serine [boundary] ⇌ D-Serine [cytosol] | several | - | - | -
t_Glycerol | Glycerol [boundary] ⇌ Glycerol [cytosol] | several | - | - | -
t_GSH | GSH [boundary] ⇌ GSH [cytosol] | several | - | - | -
t_Guanine | Guanine [boundary] ⇌ Guanine [cytosol] | several | - | - | -
t_H2S2O3 | H2S2O3 [boundary] ⇌ H2S2O3 [cytosol] | several | - | - | -
t_Heme | Heme [boundary] ⇌ Heme [cytosol] | several | - | - | -
t_Homocysteine | Homocysteine [boundary] ⇌ Homocysteine [cytosol] | several | - | - | -
t_HYXN | HYXN [boundary] ⇌ HYXN [cytosol] | several | - | - | -
t_Inosine | Inosine [boundary] ⇌ Inosine [cytosol] | several | - | - | -
t_LACT | LACT [boundary] ⇌ LACT [cytosol] | several | - | - | -
t_LAlanine | L-Alanine [boundary] ⇌ L-Alanine [cytosol] | several | - | - | -
t_LArabinose | L-Arabinose [boundary] ⇌ L-Arabinose [cytosol] | several | - | - | -
t_LArginine | L-Arginine [boundary] ⇌ L-Arginine [cytosol] | several | - | - | -
t_LAsparagine | L-Asparagine [boundary] ⇌ L-Asparagine [cytosol] | several | - | - | -
t_LAspartate | L-Aspartate [boundary] ⇌ L-Aspartate [cytosol] | several | - | - | -
t_LCysteine | L-Cysteine [boundary] ⇌ L-Cysteine [cytosol] | several | - | - | -
t_LGlutamate | L-Glutamate [boundary] ⇌ L-Glutamate [cytosol] | several | - | - | -
t_LGlutamine | L-Glutamine [boundary] ⇌ L-Glutamine [cytosol] | several | - | - | -
t_LHistidine | L-Histidine [boundary] ⇌ L-Histidine [cytosol] | several | - | - | -
t_LInositol | L-Inositol [boundary] ⇌ L-Inositol [cytosol] | several | - | - | -
t_LIsoleucine | L-Isoleucine [boundary] ⇌ L-Isoleucine [cytosol] | several | - | - | -
t_LLeucine | L-Leucine [boundary] ⇌ L-Leucine [cytosol] | several | - | - | -
t_LLysine | L-Lysine [boundary] ⇌ L-Lysine [cytosol] | several | - | - | -
t_LMethionine | L-Methionine [boundary] ⇌ L-Methionine [cytosol] | several | - | - | -
t_LPhenylalanine | L-Phenylalanine [boundary] ⇌ L-Phenylalanine [cytosol] | several | - | - | -
t_LThreonine | L-Threonine [boundary] ⇌ L-Threonine [cytosol] | several | - | - | -
t_LTryptophan | L-Tryptophan [boundary] ⇌ L-Tryptophan [cytosol] | several | - | - | -
t_LTyrosine | L-Tyrosine [boundary] ⇌ L-Tyrosine [cytosol] | several | - | - | -
t_LValine | L-Valine [boundary] ⇌ L-Valine [cytosol] | several | - | - | -
t_Maltose | Maltose [boundary] ⇌ Maltose [cytosol] | several | - | - | -
t_Niacin | Niacin [boundary] ⇌ Niacin [cytosol] | several | - | - | -
t_Ornithine | Ornithine [boundary] ⇌ Ornithine [cytosol] | several | - | - | -
t_PPi | PPi [boundary] ⇌ PPi [cytosol] | several | - | - | -
t_Pyridoxol | Pyridoxol [boundary] ⇌ Pyridoxol [cytosol] | several | - | - | -
t_XAN | XAN [boundary] ⇌ XAN [cytosol] | several | - | - | -
t_5Deoxyadenosine | 5'-Deoxyadenosine [boundary] ⇌ 5'-Deoxyadenosine [cytosol] | several | - | - | -
t_Acetoacetate | Acetoacetate [boundary] ⇌ Acetoacetate [cytosol] | several | - | - | -
t_Citrate | Citrate [boundary] ⇌ Citrate [cytosol] | several | - | - | -
t_CysGly | Cys-Gly [boundary] ⇌ Cys-Gly [cytosol] | several | - | - | -
t_Glycine | Glycine [boundary] ⇌ Glycine [cytosol] | several | - | - | -
t_Glycolaldehyde | Glycolaldehyde [boundary] ⇌ Glycolaldehyde [cytosol] | several | - | - | -
t_LProline | L-Proline [boundary] ⇌ L-Proline [cytosol] | several | - | - | -
t_Maltohexaose | Maltohexaose [boundary] ⇌ Maltohexaose [cytosol] | several | - | - | -
t_Methanol | Methanol [boundary] ⇌ Methanol [cytosol] | several | - | - | -
t_NAcetylDglucosamine | N-Acetyl-D-glucosamine [boundary] ⇌ N-Acetyl-D-glucosamine [cytosol] | several | - | - | -
t_PM | PM [boundary] ⇌ PM [cytosol] | several | - | - | -
t_Putrescine | Putrescine [boundary] ⇌ Putrescine [cytosol] | several | - | - | -
t_Pyridoxal | Pyridoxal [boundary] ⇌ Pyridoxal [cytosol] | several | - | - | -
t_Riboflavin | Riboflavin [boundary] ⇌ Riboflavin [cytosol] | several | - | - | -
t_Sorbitol | Sorbitol [boundary] ⇌ Sorbitol [cytosol] | several | - | - | -
t_Spermidine | Spermidine [boundary] ⇌ Spermidine [cytosol] | several | - | - | -
t_Sucrose | Sucrose [boundary] ⇌ Sucrose [cytosol] | several | - | - | -
t_Taurine | Taurine [boundary] ⇌ Taurine [cytosol] | several | - | - | -
t_Thiamin | Thiamin [boundary] ⇌ Thiamin [cytosol] | several | - | - | -
t_Thymidine | Thymidine [boundary] ⇌ Thymidine [cytosol] | several | - | - | -
t_Thyminose | Thyminose [boundary] ⇌ Thyminose [cytosol] | several | - | - | -
t_TRHL | TRHL [boundary] ⇌ TRHL [cytosol] | several | - | - | -
t_Uracil | Uracil [boundary] ⇌ Uracil [cytosol] | several | - | - | -
t_Uridine | Uridine [boundary] ⇌ Uridine [cytosol] | several | - | - | -
t_Mn2+ | Mn2+ [boundary] ⇌ Mn2+ [cytosol] | several | - | - | -
t_Formaldehyde | Formaldehyde [boundary] ⇌ Formaldehyde [cytosol] | several | - | - | -
t_Fumarate | Fumarate [boundary] ⇌ Fumarate [cytosol] | several | - | - | -
t_Oxidized glutathione | Oxidized glutathione [boundary] ⇌ Oxidized glutathione [cytosol] | several | - | - | -
t_Adenine | Adenine [boundary] ⇌ Adenine [cytosol] | several | - | - | -
t_Nicotinamide | Nicotinamide [boundary] ⇌ Nicotinamide [cytosol] | several | - | - | -
t_4-Hydroxybenzoate | 4-Hydroxybenzoate [boundary] ⇌ 4-Hydroxybenzoate [cytosol] | several | - | - | -
t_Co2+ | Co2+ [boundary] ⇌ Co2+ [cytosol] | several | - | - | -
t_D-Glutamate | D-Glutamate [boundary] ⇌ D-Glutamate [cytosol] | several | - | - | -
t_Nitrate | Nitrate [boundary] ⇌ Nitrate [cytosol] | several | - | - | -
t_Chorismate | Chorismate [boundary] ⇌ Chorismate [cytosol] | several | - | - | -
t_Folate | Folate [boundary] ⇌ Folate [cytosol] | several | - | - | -
t_N-Acetyl-D-mannosamine | N-Acetyl-D-mannosamine [boundary] ⇌ N-Acetyl-D-mannosamine [cytosol] | several | - | - | -
t_Siroheme | Siroheme [boundary] ⇌ Siroheme [cytosol] | several | - | - | -
t_Menaquinone 7 | Menaquinone 7 [boundary] ⇌ Menaquinone 7 [cytosol] | several | - | - | -
NADH dehydrogenase (menaquinone-7 & 4 protons) | NADH [cytosol] + 5 H+ [cytosol] + Menaquinone 7 [cytosol] → NAD [cytosol] + mql7 [cytosol] + 4 H+ [extracellularC] | several | 1.6.5.3 | - | -
NADH dehydrogenase (Menaquinone 7 & 2 protons) | NADH [cytosol] + 3 H+ [cytosol] + Menaquinone 7 [cytosol] → NAD [cytosol] + mql7 [cytosol] + 2 H+ [extracellularC] | several | - | - | -
t_2-Demethylmenaquinone 8 | 2-Demethylmenaquinone 8 [boundary] ⇌ 2-Demethylmenaquinone 8 [cytosol] | several | - | - | -
NADH dehydrogenase (demethylmenaquinone-8 & 3 protons) (periplasm) | NADH [cytosol] + 2-Demethylmenaquinone 8 [cytosol] + H+ [extracellularC] → NAD [cytosol] + 2-Demethylmenaquinol 8 [cytosol] | several | 1.6.5.3 | - | -
NADH dehydrogenase (demethylmenaquinone-8 & 2.8 protons) | NADH [cytosol] + 3.8 H+ [cytosol] + 2-Demethylmenaquinone 8 [cytosol] → NAD [cytosol] + 2-Demethylmenaquinol 8 [cytosol] + 2.8 H+ [extracellularC] | several | 1.6.5.3 | - | -
t_Menaquinone 8 | Menaquinone 8 [boundary] ⇌ Menaquinone 8 [cytosol] | several | - | - | -
NADH dehydrogenase (menaquinone-8 & 3 protons) (periplasm) | NADH [cytosol] + 4 H+ [cytosol] + Menaquinone 8 [cytosol] → NAD [cytosol] + Menaquinol 8 [cytosol] + 3 H+ [extracellularC] | several | 1.6.5.3 | - | -
NADH dehydrogenase (menaquinone-8 & 2 protons) | NADH [cytosol] + 3 H+ [cytosol] + Menaquinone 8 [cytosol] → NAD [cytosol] + Menaquinol 8 [cytosol] + 2 H+ [extracellularC] | several | 1.6.5.3 | - | -
t_Ubiquinone-8 | Ubiquinone-8 [boundary] ⇌ Ubiquinone-8 [cytosol] | several | - | - | -
t_2-Oxobutyrate | 2-Oxobutyrate [boundary] ⇌ 2-Oxobutyrate [cytosol] | several | - | - | -
t_3MOP | 3MOP [boundary] ⇌ 3MOP [cytosol] | several | - | - | -
t_ABEE | ABEE [boundary] ⇌ ABEE [cytosol] | several | - | - | -
t_Neu5Ac | Neu5Ac [boundary] ⇌ Neu5Ac [cytosol] | several | - | - | -
t_Glycerol-3-phosphate | Glycerol-3-phosphate [boundary] ⇌ Glycerol-3-phosphate [cytosol] | several | - | - | -
t_H+ | H+ [boundary] ⇌ H+ [cytosol] | several | - | - | -
t_indol | indol [boundary] ⇌ indol [cytosol] | several | - | - | -
t_Nicotinamide ribonucleotide | Nicotinamide ribonucleotide [boundary] ⇌ Nicotinamide ribonucleotide [cytosol] | several | - | - | -
t_PAN | PAN [boundary] ⇌ PAN [cytosol] | several | - | - | -
t_Pyridoxal phosphate | Pyridoxal phosphate [boundary] ⇌ Pyridoxal phosphate [cytosol] | several | - | - | -
t_Zn2+ | Zn2+ [boundary] ⇌ Zn2+ [cytosol] | several | - | - | -
t_1,2-Diacyl-sn-glycerol dioctadecanoyl | 1,2-Diacyl-sn-glycerol dioctadecanoyl [boundary] ⇌ 1,2-Diacyl-sn-glycerol dioctadecanoyl [cytosol] | several | - | - | -
t_meso-2,6-Diaminopimelate | meso-2,6-Diaminopimelate [boundary] ⇌ meso-2,6-Diaminopimelate [cytosol] | several | - | - | -
t_L-Serine | L-Serine [boundary] ⇌ L-Serine [cytosol] | several | - | - | -
t_D-Fructose | D-Fructose [boundary] ⇌ D-Fructose [cytosol] | several | - | - | -
t_D-Mannose | D-Mannose [boundary] ⇌ D-Mannose [cytosol] | several | - | - | -
t_beta D-Galactose | beta D-Galactose [boundary] ⇌ beta D-Galactose [cytosol] | several | - | - | -
t_L-Fucose | L-Fucose [boundary] ⇌ L-Fucose [cytosol] | several | - | - | -
t_Arabinan | Arabinan [boundary] ⇌ Arabinan [cytosol] | several | - | - | -
t_Starch | Starch [boundary] ⇌ Starch [cytosol] | several | - | - | -
t_Melibiose | Melibiose [boundary] ⇌ Melibiose [cytosol] | several | - | - | -
t_Amylose | Amylose [boundary] ⇌ Amylose [cytosol] | several | - | - | -
t_Raffinose_Melitose | Melitose [boundary] ⇌ Melitose [cytosol] | several | - | - | -
t_Isovaleric_acid | Isovaleric acid [boundary] ⇌ Isovaleric acid [cytosol] | several | - | - | -
t_H2O2 | H2O2 [boundary] ⇌ H2O2 [cytosol] | several | - | - | -
t_Nitric_oxide | NO [boundary] ⇌ NO [cytosol] | several | - | - | -
NADH dehydrogenase (ubiquinone-8 & 3 protons) (periplasm) | NADH [cytosol] + 4 H+ [cytosol] + Ubiquinone-8 [cytosol] → NAD [cytosol] + Ubiquinol-8 [cytosol] + 3 H+ [extracellularC] | several | 1.6.5.3 | - | -
NADH:ubiquinone oxidoreductase | QH2 [cytosol] → Q [cytosol] + 2 H+ [extracellularC] | several | 1.6.5.3, 1.6.99.3 | - | -
NADH dehydrogenase (ubiquinone-8 & 4 protons) | NADH [cytosol] + 5 H+ [cytosol] + Ubiquinone-8 [cytosol] → NAD [cytosol] + Ubiquinol-8 [cytosol] + 4 H+ [extracellularC] | several | 1.6.5.3 | - | -
NADH dehydrogenase (methylmenaquinone-7 & 4 protons) | NADH [cytosol] + 5 H+ [cytosol] + methylmenaquinone 7 [cytosol] → NAD [cytosol] + methymenaquinol 7 [cytosol] + 4 H+ [extracellularC] | several | 1.6.5.3 | - | -
NADH dehydrogenase (ubiquinone-8 & 3.5 protons) | NADH [cytosol] + 4.5 H+ [cytosol] + Ubiquinone-8 [cytosol] → NAD [cytosol] + Ubiquinol-8 [cytosol] + 3.5 H+ [extracellularC] | several | 1.6.5.3 | - | -
t_Sulfite | Sulfite [boundary] ⇌ Sulfite [cytosol] | several | - | - | -

Subsystem: Transport